# Butanoate metabolism - Dactylococcopsis salina
KEGG pathway dsl00650
Organism: Dactylococcopsis salina (Prokaryotes > Bacteria > Cyanobacteriota > Dactylococcopsis)
The steps and any description are KEGG's general ones. This genome's genes are matched to them by orthology.
Only part of this genome's gene assignments is listed here.
Class: Metabolism > Carbohydrate metabolism

## Reactions
Pyruvate => Acetyl-CoA. Acetyl-CoA + Formate <=> CoA + Pyruvate (R00212, EC 2.3.1.54). Catalysed by formate C-acetyltransferase: Dacsa_1750.
Butanal => Butanoyl-CoA. Butanal + CoA + NAD+ <=> Butanoyl-CoA + NADH + H+ (R01172, EC 1.2.1.10). Catalysed by acetaldehyde dehydrogenase / alcohol dehydrogenase: Dacsa_1752.
